A KEGG organism pathway
Organism: Sphingomonas morindae (Prokaryotes > Bacteria > Alphaproteobacteria > Sphingomonas)
The steps and any description are KEGG's general ones. This genome's genes are matched to them by orthology.
Only part of this genome's gene assignments is listed here.

## Reactions
* 3-Hydroxyanthranilate => Cinnavalininate. 2 3-Hydroxyanthranilate + 4 Oxygen <=> Cinnavalininate + 2 Superoxide + 2 Hydrogen peroxide + 2 H+ (R02670, EC 1.11.1.6). Catalysed by catalase: LHA26_01430, LHA26_05320, LHA26_13065, LHA26_14965.
* (Indol-3-yl)acetamide => Indole-3-acetate. (Indol-3-yl)acetamide + H2O <=> Indole-3-acetate + Ammonia (R03096, EC 3.5.1.4). Catalysed by amidase: LHA26_17575.
* 2-Oxoadipate => Glutaryl-CoA. 2-Oxoadipate + CoA + NAD+ <=> Glutaryl-CoA + CO2 + NADH + H+ (R01933, EC 1.2.1.-). Catalysed by dihydrolipoyl dehydrogenase: LHA26_02010, lpdA (LHA26_03760), lpdA (LHA26_10955); 2-oxoglutarate dehydrogenase E2 component (dihydrolipoamide succinyltransferase): odhB (LHA26_03765).
* Glutaryl-CoA => Crotonoyl-CoA. Glutaryl-CoA + Electron-transferring flavoprotein <=> Crotonoyl-CoA + Reduced electron-transferring flavoprotein + CO2 (R02488, EC 1.3.8.6). Catalysed by glutaryl-CoA dehydrogenase: LHA26_08190.
* Crotonoyl-CoA => (S)-3-Hydroxybutanoyl-CoA. (S)-3-Hydroxybutanoyl-CoA <=> Crotonoyl-CoA + H2O (R03026, EC 4.2.1.17). Catalysed by enoyl-CoA hydratase: LHA26_10910.
* Acetoacetyl-CoA => Acetyl-CoA. 2 Acetyl-CoA <=> CoA + Acetoacetyl-CoA (R00238, EC 2.3.1.9). Catalysed by acetyl-CoA C-acetyltransferase: LHA26_00235, LHA26_12305.

Name of this pathway: Tryptophan metabolism - Sphingomonas morindae
KEGG pathway smor00380
Class: Metabolism > Amino acid metabolism
